Oxidative phosphorylation in Vespula vulgaris

Class: Energy metabolism. Proteins placed by automatic annotation (unreviewed entries).

Member: cytochrome-c oxidase (EC 7.1.1.9). Genes: COX1 (A0A513WWS6)
  4 Fe(II)-[cytochrome c] + O2 + 8 H(+)(in) = 4 Fe(III)-[cytochrome c] + 2 H2O + 4 H(+)(out) [RHEA:11436]
Other members. Genes: HZH66_007924 (A0A834JV47), HZH66_007413 (A0A834JZR6)
